A KEGG organism pathway
Organism: Agromyces soli (Prokaryotes > Bacteria > Actinomycetota > Agromyces)
Derived from the reference map by orthology, which does not show that the pathway is active here.

## Reaction sequence 1
1. Acetyl-CoA + Oxaloacetate <=> Citrate. Citrate + CoA <=> Acetyl-CoA + H2O + Oxaloacetate (R00351, EC 2.3.3.1). Catalysed by citrate synthase: MTP13_03670, MTP13_11430.
2. Citrate <=> Isocitrate. Citrate <=> cis-Aconitate + H2O (R01325, EC 4.2.1.3). Catalysed by aconitate hydratase: MTP13_13270. Then: Isocitrate <=> cis-Aconitate + H2O (R01900, EC 4.2.1.3). Catalysed by aconitate hydratase: MTP13_13270. Alternatively: Citrate <=> Isocitrate (R01324, EC 4.2.1.3). Catalysed by aconitate hydratase: MTP13_13270.
3. Isocitrate => 2-Oxoglutarate. Isocitrate + NADP+ <=> Oxalosuccinate + NADPH + H+ (R01899, EC 1.1.1.42). Catalysed by isocitrate dehydrogenase: MTP13_09765. Then: Oxalosuccinate <=> 2-Oxoglutarate + CO2 (R00268, EC 1.1.1.42). Catalysed by isocitrate dehydrogenase: MTP13_09765. Alternatively: Isocitrate + NADP+ <=> 2-Oxoglutarate + CO2 + NADPH + H+ (R00267, EC 1.1.1.42). Catalysed by isocitrate dehydrogenase: MTP13_09765.
4. 2-Oxoglutarate + Enzyme N6-(lipoyl)lysine => [Dihydrolipoyllysine-residue succinyltransferase] S-succinyldihydrolipoyllysine. 2-Oxoglutarate + Thiamin diphosphate <=> 3-Carboxy-1-hydroxypropyl-ThPP + CO2 (R00621, EC 1.2.4.2). Catalysed by multifunctional 2-oxoglutarate metabolism enzyme: MTP13_16930. Then: 3-Carboxy-1-hydroxypropyl-ThPP + Enzyme N6-(lipoyl)lysine <=> [Dihydrolipoyllysine-residue succinyltransferase] S-succinyldihydrolipoyllysine + Thiamin diphosphate (R03316, EC 1.2.4.2). Catalysed by multifunctional 2-oxoglutarate metabolism enzyme: MTP13_16930. Alternatively: 2-Oxoglutarate + Enzyme N6-(lipoyl)lysine <=> [Dihydrolipoyllysine-residue succinyltransferase] S-succinyldihydrolipoyllysine + CO2 (R01700, EC 1.2.4.2). Catalysed by multifunctional 2-oxoglutarate metabolism enzyme: MTP13_16930.
5. [Dihydrolipoyllysine-residue succinyltransferase] S-succinyldihydrolipoyllysine <=> Succinyl-CoA + Enzyme N6-(dihydrolipoyl)lysine. Succinyl-CoA + Enzyme N6-(dihydrolipoyl)lysine <=> CoA + [Dihydrolipoyllysine-residue succinyltransferase] S-succinyldihydrolipoyllysine (R02570, EC 2.3.1.61). Catalysed by multifunctional 2-oxoglutarate metabolism enzyme: MTP13_16930.
6. Enzyme N6-(dihydrolipoyl)lysine <=> Enzyme N6-(lipoyl)lysine. Enzyme N6-(dihydrolipoyl)lysine + NAD+ <=> Enzyme N6-(lipoyl)lysine + NADH + H+ (R07618, EC 1.8.1.4). Catalysed by dihydrolipoyl dehydrogenase: lpdA (MTP13_14515).
7. Succinyl-CoA <=> Succinate. ATP + Succinate + CoA <=> ADP + Orthophosphate + Succinyl-CoA (R00405, EC 6.2.1.5). Catalysed by succinyl-CoA synthetase alpha subunit: sucD (MTP13_09670); succinyl-CoA synthetase beta subunit: sucC (MTP13_09665).
8. Succinate <=> Fumarate. Quinone + Succinate <=> Hydroquinone + Fumarate (R02164, EC 1.3.5.1). Catalysed by succinate dehydrogenase flavoprotein subunit: sdhA (MTP13_17560), MTP13_11625; succinate dehydrogenase iron-sulfur subunit: MTP13_17565; succinate dehydrogenase cytochrome b subunit: sdhC (MTP13_17550); succinate dehydrogenase membrane anchor subunit: MTP13_17555.
9. Fumarate <=> (S)-Malate. (S)-Malate <=> Fumarate + H2O (R01082, EC 4.2.1.2). Catalysed by fumarate hydratase, class II: MTP13_11115.
10. (S)-Malate => Oxaloacetate. (S)-Malate + NAD+ <=> Oxaloacetate + NADH + H+ (R00342, EC 1.1.1.37). Catalysed by malate dehydrogenase: MTP13_08495. Alternatively: (S)-Malate + Quinone <=> Oxaloacetate + Hydroquinone (R00361, EC 1.1.5.4). Catalysed by malate dehydrogenase (quinone): MTP13_10585.

## Reaction sequence 2
1. Pyruvate + Thiamin diphosphate => 2-(alpha-Hydroxyethyl)thiamine diphosphate. Pyruvate + Thiamin diphosphate <=> 2-(alpha-Hydroxyethyl)thiamine diphosphate + CO2 (R00014, EC 1.2.4.1). Catalysed by pyruvate dehydrogenase E1 component subunit alpha: pdhA (MTP13_15440); pyruvate dehydrogenase E1 component subunit beta: MTP13_15445; pyruvate dehydrogenase E1 component: aceE (MTP13_14650).
2. 2-(alpha-Hydroxyethyl)thiamine diphosphate + Enzyme N6-(lipoyl)lysine <=> [Dihydrolipoyllysine-residue acetyltransferase] S-acetyldihydrolipoyllysine + Thiamin diphosphate (R03270, EC 1.2.4.1). Catalysed by pyruvate dehydrogenase E1 component subunit alpha: pdhA; pyruvate dehydrogenase E1 component subunit beta: MTP13_15445; pyruvate dehydrogenase E1 component: aceE.
3. [Dihydrolipoyllysine-residue acetyltransferase] S-acetyldihydrolipoyllysine <=> Acetyl-CoA + Enzyme N6-(dihydrolipoyl)lysine. Acetyl-CoA + Enzyme N6-(dihydrolipoyl)lysine <=> CoA + [Dihydrolipoyllysine-residue acetyltransferase] S-acetyldihydrolipoyllysine (R02569, EC 2.3.1.12). Catalysed by pyruvate dehydrogenase E2 component (dihydrolipoyllysine-residue acetyltransferase): sucB (MTP13_14520), MTP13_15450.
- Alternative to steps 1-3: Pyruvate => Acetyl-CoA. Pyruvate + CoA + NAD+ <=> Acetyl-CoA + CO2 + NADH + H+ (R00209, EC 1.2.1.104). Catalysed by pyruvate dehydrogenase E1 component subunit alpha: pdhA; pyruvate dehydrogenase E1 component subunit beta: MTP13_15445; pyruvate dehydrogenase E1 component: aceE; dihydrolipoyl dehydrogenase: lpdA; pyruvate dehydrogenase E2 component (dihydrolipoyllysine-residue acetyltransferase): sucB, MTP13_15450.
4. Enzyme N6-(dihydrolipoyl)lysine <=> Enzyme N6-(lipoyl)lysine. Reaction R07618 (lpdA), as in step 6 of reaction sequence 1.

## Further reactions
- Oxaloacetate => Phosphoenolpyruvate. GTP + Oxaloacetate <=> GDP + Phosphoenolpyruvate + CO2 (R00431, EC 4.1.1.32). Catalysed by phosphoenolpyruvate carboxykinase (GTP): MTP13_17715.
- Oxaloacetate => Phosphoenolpyruvate. ITP + Oxaloacetate <=> IDP + Phosphoenolpyruvate + CO2 (R00726, EC 4.1.1.32). Catalysed by phosphoenolpyruvate carboxykinase (GTP): MTP13_17715.
- Pyruvate => Oxaloacetate. ATP + Pyruvate + HCO3- <=> ADP + Orthophosphate + Oxaloacetate (R00344, EC 6.4.1.1). Catalysed by pyruvate carboxylase: MTP13_15300.

The pathway described above: Citrate cycle (TCA cycle) - Agromyces soli
KEGG pathway asoi00020
Class: Metabolism > Carbohydrate metabolism

## Modules complete in this genome
- Citrate cycle, first carbon oxidation, oxaloacetate => 2-oxoglutarate (M00010)
- Citrate cycle, second carbon oxidation, 2-oxoglutarate => oxaloacetate (M00011)
- Gluconeogenesis, oxaloacetate => fructose-6P (M00003)
- Citrate cycle (TCA cycle, Krebs cycle) (M00009)
- Pyruvate oxidation, pyruvate => acetyl-CoA (M00307)
- Methylcitrate cycle (M00982)
